Pathway: Valine, leucine and isoleucine biosynthesis - Brucella pseudogrignonensis
KEGG pathway ops00290
Organism: Brucella pseudogrignonensis (Prokaryotes > Bacteria > Alphaproteobacteria > Brucella)
Derived from the reference map by orthology, which does not show that the pathway is active here.
Class: Metabolism > Amino acid metabolism

## Valine/isoleucine biosynthesis, pyruvate => valine / 2-oxobutanoate => isoleucine (module M00019, complete in this genome)
1. Pyruvate => (S)-2-Acetolactate. (S)-2-Acetolactate + CO2 <=> 2 Pyruvate (R00226, EC 2.2.1.6). Catalysed by acetolactate synthase I/II/III large subunit: A8A54_06480, A8A54_07900; acetolactate synthase I/III small subunit: A8A54_06475.
2. (S)-2-Acetolactate <=> 3-Hydroxy-3-methyl-2-oxobutanoic acid (R05071, EC 1.1.1.86). Catalysed by ketol-acid reductoisomerase: A8A54_06425.
3. 3-Hydroxy-3-methyl-2-oxobutanoic acid <=> (R)-2,3-Dihydroxy-3-methylbutanoate. (R)-2,3-Dihydroxy-3-methylbutanoate + NADP+ <=> 3-Hydroxy-3-methyl-2-oxobutanoic acid + NADPH + H+ (R04440, EC 1.1.1.86). Catalysed by ketol-acid reductoisomerase: A8A54_06425.
Alternative to steps 2-3: (S)-2-Acetolactate => (R)-2,3-Dihydroxy-3-methylbutanoate. (R)-2,3-Dihydroxy-3-methylbutanoate + NADP+ <=> (S)-2-Acetolactate + NADPH + H+ (R04439, EC 1.1.1.86). Catalysed by ketol-acid reductoisomerase: A8A54_06425.
4. (R)-2,3-Dihydroxy-3-methylbutanoate => 3-Methyl-2-oxobutanoic acid. (R)-2,3-Dihydroxy-3-methylbutanoate <=> 3-Methyl-2-oxobutanoic acid + H2O (R04441, EC 4.2.1.9). Catalysed by dihydroxy-acid dehydratase: A8A54_00260.
5. 3-Methyl-2-oxobutanoic acid => L-Valine. L-Valine + 2-Oxoglutarate <=> 3-Methyl-2-oxobutanoic acid + L-Glutamate (R01214, EC 2.6.1.42). Catalysed by branched-chain amino acid aminotransferase: A8A54_07150, A8A54_14430.
6. New starting compound: 2-Oxobutanoate => (S)-2-Aceto-2-hydroxybutanoate. Pyruvate + 2-Oxobutanoate <=> (S)-2-Aceto-2-hydroxybutanoate + CO2 (R08648, EC 2.2.1.6). Catalysed by acetolactate synthase I/II/III large subunit: A8A54_06480, A8A54_07900; acetolactate synthase I/III small subunit: A8A54_06475.
7. (S)-2-Aceto-2-hydroxybutanoate <=> (R)-3-Hydroxy-3-methyl-2-oxopentanoate (R05069, EC 1.1.1.86). Catalysed by ketol-acid reductoisomerase: A8A54_06425.
8. (R)-3-Hydroxy-3-methyl-2-oxopentanoate <=> (R)-2,3-Dihydroxy-3-methylpentanoate. (R)-2,3-Dihydroxy-3-methylpentanoate + NADP+ <=> (R)-3-Hydroxy-3-methyl-2-oxopentanoate + NADPH + H+ (R05068, EC 1.1.1.86). Catalysed by ketol-acid reductoisomerase: A8A54_06425.
9. (R)-2,3-Dihydroxy-3-methylpentanoate => (S)-3-Methyl-2-oxopentanoic acid. (R)-2,3-Dihydroxy-3-methylpentanoate <=> (S)-3-Methyl-2-oxopentanoic acid + H2O (R05070, EC 4.2.1.9). Catalysed by dihydroxy-acid dehydratase: A8A54_00260.
10. (S)-3-Methyl-2-oxopentanoic acid => L-Isoleucine. L-Isoleucine + 2-Oxoglutarate <=> (S)-3-Methyl-2-oxopentanoic acid + L-Glutamate (R02199, EC 2.6.1.42). Catalysed by branched-chain amino acid aminotransferase: A8A54_07150, A8A54_14430.

## Leucine biosynthesis, 2-oxoisovalerate => 2-oxoisocaproate (module M00432, complete in this genome)
1. 3-Methyl-2-oxobutanoic acid + Acetyl-CoA => alpha-Isopropylmalate. alpha-Isopropylmalate + CoA <=> Acetyl-CoA + 3-Methyl-2-oxobutanoic acid + H2O (R01213, EC 2.3.3.13). Catalysed by 2-isopropylmalate synthase: A8A54_02970, A8A54_07395.
2. alpha-Isopropylmalate <=> (2R,3S)-3-Isopropylmalate. alpha-Isopropylmalate <=> 2-Isopropylmaleate + H2O (R03968, EC 4.2.1.33). Catalysed by 3-isopropylmalate/(R)-2-methylmalate dehydratase large subunit: A8A54_17050; 3-isopropylmalate/(R)-2-methylmalate dehydratase small subunit: A8A54_10300. Then: (2R,3S)-3-Isopropylmalate <=> 2-Isopropylmaleate + H2O (R04001, EC 4.2.1.33). Catalysed by 3-isopropylmalate/(R)-2-methylmalate dehydratase large subunit: A8A54_17050; 3-isopropylmalate/(R)-2-methylmalate dehydratase small subunit: A8A54_10300.
3. (2R,3S)-3-Isopropylmalate => 4-Methyl-2-oxopentanoate. (2R,3S)-3-Isopropylmalate + NAD+ <=> (2S)-2-Isopropyl-3-oxosuccinate + NADH + H+ (R04426, EC 1.1.1.85). Catalysed by 3-isopropylmalate dehydrogenase: A8A54_10360. Then: 4-Methyl-2-oxopentanoate + CO2 <=> (2S)-2-Isopropyl-3-oxosuccinate (R01652). Non-enzymatic.

## Isoleucine biosynthesis, pyruvate => 2-oxobutanoate (module M00535, partly present)
1. Pyruvate => (R)-2-Methylmalate. Reaction R07399. No gene is listed for this step.
2. (R)-2-Methylmalate => 2-Methylmaleate. (R)-2-Methylmalate <=> 2-Methylmaleate + H2O (R03896, EC 4.2.1.35). Catalysed by 3-isopropylmalate/(R)-2-methylmalate dehydratase large subunit: A8A54_17050; 3-isopropylmalate/(R)-2-methylmalate dehydratase small subunit: A8A54_10300.
3. 2-Methylmaleate => D-erythro-3-Methylmalate. 2-Methylmaleate + H2O <=> D-erythro-3-Methylmalate (R03898, EC 4.2.1.35). Catalysed by 3-isopropylmalate/(R)-2-methylmalate dehydratase large subunit: A8A54_17050; 3-isopropylmalate/(R)-2-methylmalate dehydratase small subunit: A8A54_10300.
4. D-erythro-3-Methylmalate => 2-Oxobutanoate. 2-Oxobutanoate + CO2 + NADH + H+ <=> D-erythro-3-Methylmalate + NAD+ (R00994, EC 1.1.1.85). Catalysed by 3-isopropylmalate dehydrogenase: A8A54_10360.

## Further reactions
L-Threonine => 2-Oxobutanoate. L-Threonine <=> 2-Oxobutanoate + Ammonia (R00996, EC 4.3.1.19). Catalysed by threonine dehydratase: A8A54_04855, A8A54_16005, A8A54_19175, A8A54_19475.
L-Leucine <=> 4-Methyl-2-oxopentanoate. L-Leucine + 2-Oxoglutarate <=> 4-Methyl-2-oxopentanoate + L-Glutamate (R01090, EC 2.6.1.42). Catalysed by branched-chain amino acid aminotransferase: A8A54_07150, A8A54_14430.

## Compounds on the reference map, across all species
Pyruvate; Acetyl-CoA; 2-Oxobutanoate; L-Leucine; 3-Methyl-2-oxobutanoic acid; L-Valine; L-Threonine; 4-Methyl-2-oxopentanoate; L-Isoleucine; (S)-3-Methyl-2-oxopentanoic acid; 2-Methylmaleate; alpha-Isopropylmalate; (R)-2-Methylmalate; 2-Isopropylmaleate; 3-Hydroxy-3-methyl-2-oxobutanoic acid; (2S)-2-Isopropyl-3-oxosuccinate; (R)-2,3-Dihydroxy-3-methylbutanoate; (2R,3S)-3-Isopropylmalate; (S)-2-Aceto-2-hydroxybutanoate; (R)-2,3-Dihydroxy-3-methylpentanoate; (S)-2-Acetolactate; D-erythro-3-Methylmalate; (R)-3-Hydroxy-3-methyl-2-oxopentanoate

## Modules complete in this genome
Valine/isoleucine biosynthesis, pyruvate => valine / 2-oxobutanoate => isoleucine (M00019)
Isoleucine biosynthesis, threonine => 2-oxobutanoate => isoleucine (M00570)
Leucine biosynthesis, 2-oxoisovalerate => 2-oxoisocaproate (M00432)

## Related pathways
Glycine, serine and threonine metabolism; Valine, leucine and isoleucine degradation; Pyruvate metabolism
